(R)-pantothenate biosynthesis in Clostridium liquoris

Class: Cofactor biosynthesis. Proteins placed by automatic annotation (unreviewed entries).

Sub-pathway: (R)-pantoate from 3-methyl-2-oxobutanoate
Step 2 of 2: 2-dehydropantoate 2-reductase (EC 1.1.1.169). Genes: panE (CLLI_23290, A0A2T0B198)
  (R)-pantoate + NADP(+) = 2-dehydropantoate + NADPH + H(+) [RHEA:16233]
